Peptidoglycan recycling in Escherichia coli S88

Class: Cell wall biogenesis. Proteins placed by automatic annotation (unreviewed entries).

Member: UDP-N-acetylmuramate L-alanyl-gamma-D-glutamyl-meso-2,6-diaminoheptanedioate ligase (EC 6.3.2.45). Genes: mpl (ECS88_4823, B7MLP1)
  UDP-N-acetyl-alpha-D-muramate + L-alanyl-gamma-D-glutamyl-meso-2,6-diaminopimelate + ATP = UDP-N-acetyl-alpha-D-muramoyl-L-alanyl-gamma-D-glutamyl-meso-2,6-diaminopimelate + ADP + phosphate + H(+) [RHEA:29563]
